Ribosome - Proteus columbae
KEGG pathway pcol03010
Organism: Proteus columbae (Prokaryotes > Bacteria > Enterobacteria > Proteus)
Genes are placed on KEGG's reference pathway by orthology. The organism may not use every step.
Only part of this genome's gene assignments is listed here.
Class: Genetic Information Processing > Translation

Genes
- rplA (F1325_17465): large subunit ribosomal protein L1 [K02863]
- rplJ (F1325_17460): large subunit ribosomal protein L10 [K02864]
- rplK (F1325_17470): large subunit ribosomal protein L11 [K02867]
- rplM (F1325_02695): large subunit ribosomal protein L13 [K02871]
- rplN (F1325_00690): large subunit ribosomal protein L14 [K02874]
- rplO (F1325_00735): large subunit ribosomal protein L15 [K02876]
- rplP (F1325_00675): large subunit ribosomal protein L16 [K02878]
- rplQ (F1325_00770): large subunit ribosomal protein L17 [K02879]
- rplR (F1325_00720): large subunit ribosomal protein L18 [K02881]
- rplS (F1325_04700): large subunit ribosomal protein L19 [K02884]
- rplB (F1325_00655): large subunit ribosomal protein L2 [K02886]
- rplT (F1325_08355): large subunit ribosomal protein L20 [K02887]
- rplU (F1325_01405): large subunit ribosomal protein L21 [K02888]
- rplV (F1325_00665): large subunit ribosomal protein L22 [K02890]
- rplW (F1325_00650): large subunit ribosomal protein L23 [K02892]
- rplX (F1325_00695): large subunit ribosomal protein L24 [K02895]
- rplY (F1325_07080): large subunit ribosomal protein L25 [K02897]
- rpmB (F1325_00120): large subunit ribosomal protein L28 [K02902]
- rpmC (F1325_00680): large subunit ribosomal protein L29 [K02904]
- rplC (F1325_00640): large subunit ribosomal protein L3 [K02906]
- rpmD (F1325_00730): large subunit ribosomal protein L30 [K02907]
- rpmF (F1325_07585): large subunit ribosomal protein L32 [K02911]
- rpmG (F1325_00125): large subunit ribosomal protein L33 [K02913]
- rpmH (F1325_19185): large subunit ribosomal protein L34 [K02914]
- rpmI (F1325_08350): large subunit ribosomal protein L35 [K02916]
- rplD (F1325_00645): large subunit ribosomal protein L4 [K02926]
- rplE (F1325_00700): large subunit ribosomal protein L5 [K02931]
- rplF (F1325_00715): large subunit ribosomal protein L6 [K02933]
- rplL (F1325_17455): large subunit ribosomal protein L7/L12 [K02935]
- rplI (F1325_01265): large subunit ribosomal protein L9 [K02939]
- rpsA (F1325_06040): small subunit ribosomal protein S1 [K02945]
- rpsJ (F1325_00635): small subunit ribosomal protein S10 [K02946]
- rpsK (F1325_00755): small subunit ribosomal protein S11 [K02948]
- rpsL (F1325_17500): small subunit ribosomal protein S12 [K02950]
- rpsM (F1325_00750): small subunit ribosomal protein S13 [K02952]
- rpsN (F1325_00705): small subunit ribosomal protein S14 [K02954]
- rpsO (F1325_01495): small subunit ribosomal protein S15 [K02956]
- rpsP (F1325_04685): small subunit ribosomal protein S16 [K02959]
- rpsQ (F1325_00685): small subunit ribosomal protein S17 [K02961]
- rpsR (F1325_01260): small subunit ribosomal protein S18 [K02963]
- rpsS (F1325_00660): small subunit ribosomal protein S19 [K02965]
- rpsB (F1325_14865): small subunit ribosomal protein S2 [K02967]
- rpsT (F1325_03025): small subunit ribosomal protein S20 [K02968]
- rpsU (F1325_15275): small subunit ribosomal protein S21 [K02970]
- rpsC (F1325_00670): small subunit ribosomal protein S3 [K02982]
- rpsD (F1325_00760): small subunit ribosomal protein S4 [K02986]
- rpsE (F1325_00725): small subunit ribosomal protein S5 [K02988]
- rpsF (F1325_01250): small subunit ribosomal protein S6 [K02990]
- rpsG (F1325_17495): small subunit ribosomal protein S7 [K02992]
- rpsH (F1325_00710): small subunit ribosomal protein S8 [K02994]
- rpsI (F1325_02700): small subunit ribosomal protein S9 [K02996]
